Pathway: Ribosome biogenesis in eukaryotes - Oryzias melastigma (Indian medaka)
KEGG pathway oml03008
Organism: Oryzias melastigma (Indian medaka) (Eukaryotes > Animals > Fishes > other Teleostei)
Genes are placed on KEGG's reference pathway by orthology. The organism may not use every step.
Class: Genetic Information Processing > Translation

Ribosomes are the cellular factories responsible for making proteins. In eukaryotes, ribosome biogenesis involves the production and correct assembly of four rRNAs and about 80 ribosomal proteins. It requires hundreds of factors not present in the mature particle. In the absence of these proteins, ribosome biogenesis is stalled and cell growth is terminated even under optimal growth conditions. The primary pre-rRNA transcript is assembled into the 90S pre-ribosome, which contains both 40S and 60S assembly factors. Within this complex, the pre-rRNA is cleaved. pre-60S ribosomes are subjected to several sequential processing steps in the nucleoplasm involving numerous assembly intermediates before it is exported to the cytoplasm and matured into the 60S ribosomal subunit. The pre-40S ribosome is matured to the small ribosomal subunit in the cytoplasm by cleavage.

## Genes
  pop1 (112143336): ribonucleases P/MRP protein subunit POP1 [K01164; EC 3.1.26.5]
  112160201: large subunit 5.8S ribosomal RNA [K01986]
  csnk2a2a (112141989): casein kinase 2, alpha prime polypeptide a [K03097; EC 2.7.11.1]
  112143536: casein kinase II subunit alpha [K03097; EC 2.7.11.1]
  csnk2a2b (112152633): casein kinase II subunit alpha' [K03097; EC 2.7.11.1]
  112143884: casein kinase II subunit beta isoform X1 [K03115]
  csnk2b (112162629): casein kinase II subunit beta [K03115]
  eif6 (112144522): translation initiation factor 6 [K03264]
  pop5 (112148174): ribonuclease P/MRP protein subunit POP5 [K03537; EC 3.1.26.5]
  pop4 (112152893): ribonuclease P protein subunit p29 isoform X1 [K03538; EC 3.1.26.5]
  112138929: ribonuclease P protein subunit p30 [K03539; EC 3.1.26.5]
  112141809: ribonuclease P protein subunit p30 [K03539; EC 3.1.26.5]
  drosha (112150994): ribonuclease 3 [K03685; EC 3.1.26.3]
  gtpbp4 (112144280): nucleolar GTP-binding protein [K06943]
  riok1 (112144286): serine/threonine-protein kinase RIO1 [K07178; EC 2.7.11.1]
  riok2 (112148805): serine/threonine-protein kinase RIO2 isoform X1 [K07179; EC 2.7.11.1]
  nmd3 (112149260): 60S ribosomal export protein NMD3 [K07562]
  ran (112153522): GTP-binding nuclear protein Ran [K07936]
  rcl1 (112162820): RNA 3'-terminal phosphate cyclase-like protein [K11108]
  gar1 (112141460): H/ACA ribonucleoprotein complex subunit 1 [K11128]
  nhp2 (112138671): H/ACA ribonucleoprotein complex subunit 2 [K11129]
  dkc1 (112142311): H/ACA ribonucleoprotein complex subunit 4 [K11131; EC 5.4.99.-]
  nob1 (112160486): RNA-binding protein NOB1 [K11883]
  xrn1 (112147443): 5'-3' exoribonuclease 1 [K12618; EC 3.1.13.-]
  xrn2 (112157742): 5'-3' exoribonuclease 2 [K12619; EC 3.1.13.-]
  snu13b (112154545): U4/U6 small nuclear ribonucleoprotein SNU13 [K12845]
  112139080: oligoribonuclease, mitochondrial [K13288; EC 3.1.-.-]
  nxf1a (112153319): nuclear RNA export factor 1 isoform X1 [K14284]
  nxt2 (112153632): NTF2-related export protein 1/2 [K14285]
  xpo1a (112156914): exportin-1 [K14290]
  xpo1b (112161667): exportin-1 isoform X1 [K14290]
  112156537: small nucleolar RNA U3 [K14483]
  nat10 (112152936): N-acetyltransferase 10 [K14521; EC 2.3.1.-]
  rpp38 (112143492): ribonuclease P protein subunit p38 [K14523; EC 3.1.26.5]
  rpp25l (112136601): ribonuclease P protein subunit p25-like protein [K14525; EC 3.1.26.5]
  112151846: ribonuclease P protein subunit p25-like protein [K14525; EC 3.1.26.5]
  112160377: ribonuclease P protein subunit p25-like protein [K14525; EC 3.1.26.5]
  pop7 (112156433): ribonuclease P protein subunit p20 [K14527; EC 3.1.26.5]
  rpp40 (112144354): ribonuclease P protein subunit p40 [K14530; EC 3.1.26.5]
  efl1 (112160482): ribosome assembly protein 1 [K14536; EC 3.6.5.-]
  gnl2 (112143168): nuclear GTP-binding protein [K14537]
  gnl3 (112140783): nuclear GTP-binding protein [K14538]
  gnl3l (112145755): nuclear GTP-binding protein [K14538]
  lsg1 (112150919): large subunit GTPase 1 [K14539; EC 3.6.1.-]
  nol6 (112148634): U3 small nucleolar RNA-associated protein 22 [K14544]
  rrp7a (112146525): ribosomal RNA-processing protein 7 [K14545]
  wdr43 (112142860): U3 small nucleolar RNA-associated protein 5 [K14546]
  utp4 (112152752): U3 small nucleolar RNA-associated protein 4 [K14548]
  utp15 (112148545): U3 small nucleolar RNA-associated protein 15 [K14549]
  heatr1 (112138866): U3 small nucleolar RNA-associated protein 10 [K14550]
  wdr75 (112154852): NET1-associated nuclear protein 1 (U3 small nucleolar RNA-associated protein 17) [K14552]
  utp18 (112139408): U3 small nucleolar RNA-associated protein 18 [K14553]
  wdr36 (112162979): U3 small nucleolar RNA-associated protein 21 [K14554]
  tbl3 (112146486): U3 small nucleolar RNA-associated protein 13 [K14555]
  112138030: U3 small nucleolar RNA-associated protein 12 [K14556]
  utp6 (112157214): U3 small nucleolar RNA-associated protein 6 [K14557]
  pwp2h (112156727): periodic tryptophan protein 2 [K14558]
  mphosph10 (112161078): U3 small nucleolar ribonucleoprotein protein MPP10 [K14559]
  imp3 (112144446): U3 small nucleolar ribonucleoprotein protein IMP3 [K14560]
  imp4 (112137678): U3 small nucleolar ribonucleoprotein protein IMP4 [K14561]
  fbl (112139482): rRNA 2'-O-methyltransferase fibrillarin [K14563; EC 2.1.1.-]
  nop56 (112144884): nucleolar protein 56 [K14564]
  nop58 (112160195): nucleolar protein 58 [K14565]
  fcf1 (112144630): U3 small nucleolar RNA-associated protein 24 [K14566]
  si:dkey-251i10.3 (112155154): U3 small nucleolar RNA-associated protein 14 [K14567]
  emg1 (112143716): ribosomal RNA small subunit methyltransferase NEP1 [K14568; EC 2.1.1.260]
  bms1 (112162346): ribosome biogenesis protein BMS1 [K14569]
  112137207: RNA exonuclease 5 isoform X2 [K14570; EC 3.1.-.-]
  112148011: RNA exonuclease 1 homolog isoform X1 [K14570; EC 3.1.-.-]
  nvl (112138713): ribosome biogenesis ATPase [K14571]
  mdn1 (112158310): midasin [K14572]
  rbm28 (112152818): nucleolar protein 4 [K14573]
  sbds (112149768): ribosome maturation protein SDO1 [K14574]
  afg2a (112151227): ATPase family gene 2 protein homolog A [K14575]
  ak6 (112137799): adenylate kinase isoenzyme 6 [K18532; EC 2.7.4.3]
